A KEGG organism pathway
Organism: Allosaccharopolyspora coralli (Prokaryotes > Bacteria > Actinomycetota > Allosaccharopolyspora)
The steps and any description are KEGG's general ones. This genome's genes are matched to them by orthology.

Reaction sequence 1
(1) Tetrahydrofolate <=> 5,10-Methylenetetrahydrofolate. 5,10-Methylenetetrahydrofolate + Glycine + H2O <=> Tetrahydrofolate + L-Serine (R00945, EC 2.1.2.1). Catalysed by glycine hydroxymethyltransferase: GIY23_13975, GIY23_15935.
(2) 5,10-Methylenetetrahydrofolate <=> 5,10-Methenyltetrahydrofolate. 5,10-Methylenetetrahydrofolate + NADP+ <=> 5,10-Methenyltetrahydrofolate + NADPH (R01220, EC 1.5.1.5). Catalysed by methylenetetrahydrofolate dehydrogenase (NADP+) / methenyltetrahydrofolate cyclohydrolase: GIY23_19615.
(3) 5,10-Methenyltetrahydrofolate <=> 10-Formyltetrahydrofolate. 5,10-Methenyltetrahydrofolate + H2O <=> 10-Formyltetrahydrofolate + H+ (R01655, EC 3.5.4.9). Catalysed by methylenetetrahydrofolate dehydrogenase (NADP+) / methenyltetrahydrofolate cyclohydrolase: GIY23_19615.
(4) 10-Formyltetrahydrofolate <=> Tetrahydrofolate. Tetrahydrofolate + Formate + ATP <=> ADP + Orthophosphate + 10-Formyltetrahydrofolate (R00943, EC 6.3.4.3). Catalysed by formate--tetrahydrofolate ligase: GIY23_15605.

Further reactions
* 5-Methyltetrahydrofolate <=> Tetrahydrofolate. 5-Methyltetrahydrofolate + L-Homocysteine <=> Tetrahydrofolate + L-Methionine (R00946, EC 2.1.1.13). Catalysed by 5-methyltetrahydrofolate--homocysteine methyltransferase: metH (GIY23_10140).
* Tetrahydrofolate <=> 5,10-Methylenetetrahydrofolate. [Protein]-S8-aminomethyldihydrolipoyllysine + Tetrahydrofolate <=> Dihydrolipoylprotein + 5,10-Methylenetetrahydrofolate + Ammonia (R04125, EC 2.1.2.10). Catalysed by glycine cleavage system T protein (aminomethyltransferase): gcvT (GIY23_15930).
* 5,10-Methylenetetrahydrofolate <=> Dihydrofolate. dUMP + 5,10-Methylenetetrahydrofolate <=> Dihydrofolate + dTMP (R02101, EC 2.1.1.45). Catalysed by thymidylate synthase: GIY23_11300.
* 5,10-Methylenetetrahydrofolate <=> Tetrahydrofolate. 5,10-Methylenetetrahydrofolate + dUMP + NADPH + H+ <=> Tetrahydrofolate + dTMP + NADP+ (R06613, EC 2.1.1.148). Catalysed by thymidylate synthase (FAD): GIY23_16655.
* 5,10-Methylenetetrahydrofolate => 5-Methyltetrahydrofolate. 5-Methyltetrahydrofolate + NAD+ <=> 5,10-Methylenetetrahydrofolate + NADH + H+ (R07168, EC 1.5.1.54). Catalysed by methylenetetrahydrofolate reductase (NADH): GIY23_15610.
* 5,10-Methenyltetrahydrofolate => Folinic acid. Folinic acid <=> 5,10-Methenyltetrahydrofolate + H2O (R02300, EC 2.1.2.10). Catalysed by glycine cleavage system T protein (aminomethyltransferase): gcvT.
* Folinic acid => 5,10-Methenyltetrahydrofolate. ATP + Folinic acid + H+ <=> ADP + Orthophosphate + 5,10-Methenyltetrahydrofolate (R02301, EC 6.3.3.2). Catalysed by 5-formyltetrahydrofolate cyclo-ligase: GIY23_02975.
* 5,10-Methenyltetrahydrofolate => Tetrahydrofolate. 5'-Phosphoribosylglycinamide + 5,10-Methenyltetrahydrofolate + H2O <=> 5'-Phosphoribosyl-N-formylglycinamide + Tetrahydrofolate (R04326, EC 2.1.2.2). Catalysed by phosphoribosylglycinamide formyltransferase 1: GIY23_19680.
* 10-Formyltetrahydrofolate => Tetrahydrofolate. 10-Formyltetrahydrofolate + H2O <=> Formate + Tetrahydrofolate (R00944, EC 3.5.1.10). Catalysed by formyltetrahydrofolate deformylase: purU (GIY23_14005).
* 10-Formyltetrahydrofolate => Tetrahydrofolate. L-Methionyl-tRNA + 10-Formyltetrahydrofolate <=> Tetrahydrofolate + N-Formylmethionyl-tRNA (R03940, EC 2.1.2.9). Catalysed by methionyl-tRNA formyltransferase: GIY23_09330.
* 10-Formyltetrahydrofolate <=> Tetrahydrofolate. 10-Formyltetrahydrofolate + 5'-Phosphoribosylglycinamide <=> Tetrahydrofolate + 5'-Phosphoribosyl-N-formylglycinamide (R04325, EC 2.1.2.2). Catalysed by phosphoribosylglycinamide formyltransferase 1: GIY23_19680.
* 10-Formyltetrahydrofolate <=> Tetrahydrofolate. 10-Formyltetrahydrofolate + 1-(5'-Phosphoribosyl)-5-amino-4-imidazolecarboxamide <=> Tetrahydrofolate + 1-(5'-Phosphoribosyl)-5-formamido-4-imidazolecarboxamide (R04560, EC 2.1.2.3). Catalysed by phosphoribosylaminoimidazolecarboxamide formyltransferase / IMP cyclohydrolase: purH (GIY23_19675).

The pathway described above: One carbon pool by folate - Allosaccharopolyspora coralli
KEGG pathway sace00670
Class: Metabolism > Metabolism of cofactors and vitamins

Modules complete in this genome
* Methionine degradation (M00035)
* C1-unit interconversion, prokaryotes (M00140)
* Cysteine biosynthesis, homocysteine + serine => cysteine (M00338)
* Betaine biosynthesis, choline => betaine (M00555)
* Glycine cleavage system (M00621)
